pinobanksin biosynthesis

Organism: Sorghum bicolor
Source: SorghumCyc 1.0.1 (computationally predicted pathway/genome database)

Identifier: PWY-5059
Pathway class: Flavonols
Linked pathways: (2S)-pinocembrin -> chrysin biosynthesis; (E)-cinnamoyl-CoA -> salicylate biosynthesis
Expected taxonomic range: Coniferophyta
Evidence: computational

Steps:
1. 3 malonyl-CoA + (E)-cinnamoyl-CoA => pinocembrin chalcone + 4 coenzyme A + 3 CO2 (EC 2.3.1.-; RXN-7645)
   enzyme: chalcone synthase, putative, encoded by Sb08g003170.1 (SB08G003170.1), Sb08g001230.1 (SB08G001230.1), Sb07g024260.1 (SB07G024260.1), Sb07g004700.1 (SB07G004700.1), Sb05g022510.1 (SB05G022510.1), Sb05g022500.1 (SB05G022500.1), Sb05g020230.1 (SB05G020230.1), Sb05g020220.1 (SB05G020220.1), Sb05g020210.1 (SB05G020210.1), Sb05g020200.1 (SB05G020200.1), Sb05g020190.1 (SB05G020190.1), Sb05g020180.1 (SB05G020180.1), Sb05g020170.1 (SB05G020170.1), Sb05g020160.1 (SB05G020160.1), Sb05g020150.1 (SB05G020150.1), Sb05g019950.1 (SB05G019950.1), Sb05g019940.1 (SB05G019940.1), Sb05g019930.1 (SB05G019930.1), Sb05g019910.1 (SB05G019910.1), Sb05g019890.1 (SB05G019890.1), Sb05g019870.1 (SB05G019870.1), Sb05g019856.1 (SB05G019856.1), Sb05g019850.1 (SB05G019850.1), Sb05g019826.1 (SB05G019826.1), Sb05g019820.1 (SB05G019820.1), Sb05g010090.1 (SB05G010090.1), Sb05g008850.1 (SB05G008850.1), Sb04g022860.1 (SB04G022860.1), Sb04g022590.1 (SB04G022590.1), Sb04g020680.1 (SB04G020680.1), Sb03g009970.1 (SB03G009970.1), Sb02g034030.1 (SB02G034030.1), Sb02g034020.1 (SB02G034020.1), Sb02g034010.1 (SB02G034010.1), Sb02g009850.1 (SB02G009850.1), Sb02g001870.1 (SB02G001870.1), Sb01g018950.1 (SB01G018950.1)
2. pinocembrin chalcone => (2S)-pinocembrin (EC 5.5.1.6; RXN-7647)
   enzyme: chalcone isomerase, encoded by Sb04g008910.1 (SB04G008910.1), Sb01g003330.1 (SB01G003330.1)
3. (2S)-pinocembrin + S-adenosyl-L-methionine => pinostrobin + S-adenosyl-L-homocysteine (EC 2.1.1; RXN-7689)
   no enzyme is linked to this step in the database
4. (2S)-pinocembrin + O2 + α-ketoglutarate => (2R,3R)-pinobanksin + CO2 + succinate (EC 1.14.11.9; RXN-7648)
   no enzyme is linked to this step in the database
   follows step 2

Genes (39): Sb08g003170.1, Sb08g001230.1, Sb07g024260.1, Sb07g004700.1, Sb05g022510.1, Sb05g022500.1, Sb05g020230.1, Sb05g020220.1, Sb05g020210.1, Sb05g020200.1, Sb05g020190.1, Sb05g020180.1, Sb05g020170.1, Sb05g020160.1, Sb05g020150.1, Sb05g019950.1, Sb05g019940.1, Sb05g019930.1, Sb05g019910.1, Sb05g019890.1, Sb05g019870.1, Sb05g019856.1, Sb05g019850.1, Sb05g019826.1, Sb05g019820.1, Sb05g010090.1, Sb05g008850.1, Sb04g022860.1, Sb04g022590.1, Sb04g020680.1, Sb03g009970.1, Sb02g034030.1, Sb02g034020.1, Sb02g034010.1, Sb02g009850.1, Sb02g001870.1, Sb01g018950.1, Sb04g008910.1, Sb01g003330.1
